Pathway: Arginine biosynthesis - Nitratiruptor sp. SB155-2
KEGG pathway nis00220
Organism: Nitratiruptor sp. SB155-2 (Prokaryotes > Bacteria > Campylobacterota > Nitratiruptor)
Derived from the reference map by orthology, which does not show that the pathway is active here.
Class: Metabolism > Amino acid metabolism

Ornithine biosynthesis, glutamate => ornithine (module M00028, complete in this genome)
(1) L-Glutamate => N-Acetyl-L-glutamate. Acetyl-CoA + L-Glutamate <=> CoA + N-Acetyl-L-glutamate (R00259, EC 2.3.1.1). Catalysed by amino-acid N-acetyltransferase: NIS_0782; glutamate N-acetyltransferase / amino-acid N-acetyltransferase: argJ (NIS_0318).
(2) N-Acetyl-L-glutamate => N-Acetyl-L-glutamate 5-phosphate. ATP + N-Acetyl-L-glutamate <=> ADP + N-Acetyl-L-glutamate 5-phosphate (R02649, EC 2.7.2.8). Catalysed by acetylglutamate kinase: argB (NIS_1042).
(3) N-Acetyl-L-glutamate 5-phosphate => N-Acetyl-L-glutamate 5-semialdehyde. N-Acetyl-L-glutamate 5-semialdehyde + Orthophosphate + NADP+ <=> N-Acetyl-L-glutamate 5-phosphate + NADPH + H+ (R03443, EC 1.2.1.38). Catalysed by N-acetyl-gamma-glutamyl-phosphate reductase: argC (NIS_1312).
(4) N-Acetyl-L-glutamate 5-semialdehyde => N-Acetylornithine. N-Acetylornithine + 2-Oxoglutarate <=> N-Acetyl-L-glutamate 5-semialdehyde + L-Glutamate (R02283, EC 2.6.1.11). Catalysed by acetylornithine/N-succinyldiaminopimelate aminotransferase: NIS_1065.
(5) N-Acetylornithine <=> L-Ornithine. N-Acetylornithine + L-Glutamate <=> L-Ornithine + N-Acetyl-L-glutamate (R02282, EC 2.3.1.35). Catalysed by glutamate N-acetyltransferase / amino-acid N-acetyltransferase: argJ.

Arginine biosynthesis, ornithine => arginine (module M00844, complete in this genome)
(1) Carbamoyl phosphate + L-Ornithine => L-Citrulline. Carbamoyl phosphate + L-Ornithine <=> Orthophosphate + L-Citrulline (R01398, EC 2.1.3.3). Catalysed by ornithine carbamoyltransferase: NIS_0361.
(2) L-Citrulline + L-Aspartate => N-(L-Arginino)succinate. ATP + L-Citrulline + L-Aspartate <=> AMP + Diphosphate + N-(L-Arginino)succinate (R01954, EC 6.3.4.5). Catalysed by argininosuccinate synthase: argG (NIS_0998).
(3) N-(L-Arginino)succinate => L-Arginine + Fumarate. N-(L-Arginino)succinate <=> Fumarate + L-Arginine (R01086, EC 4.3.2.1). Catalysed by argininosuccinate lyase: argH (NIS_0657).

Ornithine-ammonia cycle (module M00978, partly present)
(1) Ammonia => L-Glutamine. ATP + L-Glutamate + Ammonia <=> ADP + Orthophosphate + L-Glutamine (R00253, EC 6.3.1.2). Catalysed by glutamine synthetase: glnA (NIS_1519).
(2) L-Glutamine => Carbamoyl phosphate. 2 ATP + L-Glutamine + HCO3- + H2O <=> 2 ADP + Orthophosphate + L-Glutamate + Carbamoyl phosphate (R00575, EC 6.3.5.5). Catalysed by carbamoyl-phosphate synthase large subunit: NIS_0499, carB (NIS_0545); carbamoyl-phosphate synthase small subunit: carA (NIS_1623).
(3) Carbamoyl phosphate => L-Citrulline. Reaction R01398 (NIS_0361), as in step 1 of module M00844.
(4) L-Citrulline => N-(L-Arginino)succinate. Reaction R01954 (argG), as in step 2 of module M00844.
(5) N-(L-Arginino)succinate => L-Arginine. Reaction R01086 (argH), as in step 3 of module M00844.
(6) L-Arginine => CO2 + Ammonia. Reaction R13308. No gene is listed for this step.

Further reactions
- L-Glutamate <=> Ammonia. L-Glutamate + NAD+ + H2O <=> 2-Oxoglutarate + Ammonia + NADH + H+ (R00243, EC 1.4.1.2). Catalysed by glutamate dehydrogenase: NIS_1634.
- L-Glutamine => Ammonia. L-Glutamine + H2O <=> L-Glutamate + Ammonia (R00256, EC 3.5.1.2, 6.3.5.5). Catalysed by carbamoyl-phosphate synthase large subunit: NIS_0499, carB; carbamoyl-phosphate synthase small subunit: carA; phosphoribosylformylglycinamidine synthase subunit PurQ / glutaminase: NIS_0872.
- 2-Oxoglutarate => L-Glutamate. L-Aspartate + 2-Oxoglutarate <=> Oxaloacetate + L-Glutamate (R00355, EC 2.6.1.1). Catalysed by aspartate aminotransferase: NIS_0815.

Compounds on the reference map, across all species
CO2; Ammonia; L-Glutamate; 2-Oxoglutarate; L-Aspartate; L-Arginine; L-Glutamine; L-Ornithine; Urea; Fumarate; Carbamoyl phosphate; HCO3-; L-Citrulline; N-Acetylornithine; N-Acetyl-L-glutamate; Urea-1-carboxylate; N-Acetyl-L-glutamate 5-semialdehyde; N-(L-Arginino)succinate; N-Acetyl-L-glutamate 5-phosphate; N-Acetyl-L-citrulline; LysW-L-glutamate; LysW-L-glutamyl 5-phosphate; LysW-L-glutamate 5-semialdehyde; LysW-L-ornithine

Modules complete in this genome
- Ornithine biosynthesis, glutamate => ornithine (M00028)
- Arginine biosynthesis, ornithine => arginine (M00844)

Related pathways
- Citrate cycle (TCA cycle); Pyrimidine metabolism; Alanine, aspartate and glutamate metabolism; Arginine and proline metabolism; D-Amino acid metabolism; Nitrogen metabolism
